L-aspartate degradation II

Organism: Zea mays NC358
Source: MaizeGDB_E2P2_NC358 E2P2 pathway table (computationally predicted pathway/genome database)

Steps:
1. L-aspartate + 2-oxoglutarate <=> oxaloacetate + L-glutamate (EC 2.6.1.1; ASPAMINOTRANS-RXN)
   enzyme: aspartate transaminase, encoded by Zm00037ab044010, Zm00037ab147020, Zm00037ab153290, Zm00037ab241890, Zm00037ab261080, Zm00037ab347800, Zm00037ab352760
2. oxaloacetate + NADH + H+ <=> (S)-malate + NAD+ (EC 1.1.1.37; MALATE-DEH-RXN)
   enzyme: (S)-malate dehydrogenase (NAD(+), oxaloacetate-forming), encoded by Zm00037ab041410, Zm00037ab045990, Zm00037ab059250, Zm00037ab074740, Zm00037ab134790, Zm00037ab155830, Zm00037ab159220, Zm00037ab180710, Zm00037ab223940, Zm00037ab295650, Zm00037ab300870, Zm00037ab308810, Zm00037ab332490, Zm00037ab348140, Zm00037ab426130

Genes (22): Zm00037ab044010, Zm00037ab147020, Zm00037ab153290, Zm00037ab241890, Zm00037ab261080, Zm00037ab347800, Zm00037ab352760, Zm00037ab041410, Zm00037ab045990, Zm00037ab059250, Zm00037ab074740, Zm00037ab134790, Zm00037ab155830, Zm00037ab159220, Zm00037ab180710, Zm00037ab223940, Zm00037ab295650, Zm00037ab300870, Zm00037ab308810, Zm00037ab332490, Zm00037ab348140, Zm00037ab426130

Identifier: MALATE-ASPARTATE-SHUTTLE-PWY
Pathway class: Generation of Precursor Metabolites and Energy
Evidence in the reference record: computational

Summary (from the reference record of this pathway):
In this eukaryotic route of aspartate degradation, aspartate is converted to malate as part of the reversible malate-aspartate shuttle. This pathway spans the mitochondrial and cytoplasmic spaces, transferring reducing equivalents across the mitochondrial membrane. It is one of several shuttle mechanisms used to transfer electrons from cytosolic NADH produced by glycolysis into the mitochondrion, because NADH itself cannot cross the inner mitochondrial membrane. Inside the mitochondrion, NADH can be oxidized by the electron transport chain to produce ATP.

In the cytosolic reactions of this shuttle shown here, oxaloacetate produced by transamination of aspartate is reduced to malate by electrons from NADH. Malate is transported into the mitochondrial matrix via the malate-α-ketoglutarate carrier. There, malate is oxidized by NAD+ back to oxaloacetate, forming NADH. Mitochondrial oxaloacetate (which also does not readily cross the inner mitochondrial membrane) is transaminated to aspartate, which can be transported back to the cytosol via the glutamate-aspartate carrier. In the cytosol, oxaloacetate is regenerated by transamination of aspartate. Because this shuttle is reversible, electrons from NADH are brought into the mitochondrion when the NADH/NAD+ ratio is higher in the cytosol than in the mitochondrial matrix. The malate-aspartate shuttle yields approximately 3 molecules of ATP per molecule of cytosolic NADH [Voet04].

In mammals, this shuttle is found in liver, heart and kidney. The malate-aspartate shuttle may be present in fungi [PMID 14622413]. In plants, however, a malate/oxaloacetate shuttle has been described [PMID 14671011].

In another route of aspartate degradation in eukaryotes and prokaryotes, aspartate is converted to the corresponding keto acid, oxaloacetate (a TCA cycle I (prokaryotic) intermediate), by the transamination reaction shown here (see pathway L-aspartate degradation I). This reversible reaction also biosynthesizes aspartate (see pathway L-aspartate biosynthesis). In addition, aspartate is a precursor for many other compounds including lysine, threonine, methionine and NAD+ (see aspartate superpathway and pathway L-aspartate biosynthesis). In mammals and most land vertebrates, aspartate can also be degraded by entering the urea cycle at the point of citrulline, and is ultimately converted to fumarate (see pathway urea cycle). In prokaryotes, aspartate can be degraded to fumarate by aspartate ammonia-lyase (see pathway L-glutamate degradation II).
